A KEGG organism pathway
Organism: Kingella kingae (Prokaryotes > Bacteria > Betaproteobacteria > Kingella)
The steps and any description are KEGG's general ones. This genome's genes are matched to them by orthology.
Only part of this genome's gene assignments is listed here.

Interactions and regulation (reference wiring, genes placed by orthology)
  Key: -> activation, -| inhibition, => induced expression, =| repressed expression, --- binding, -+- dissociation, ..> indirect effect, -/- lost interaction, ... state change.
  Orthophosphate is linked to KKKWG1_1715 [phoR] (relation type not given)
  KKKWG1_1715 [phoR] -> phoB (phosphorylation)
  glnD -> glnB
  Nitrogen is linked to KKKWG1_1957 [ntrY] (relation type not given)
  pilS -> the complex of pilR + rpoN (phosphorylation)
  the complex of pilR + rpoN => pilA/ecpC
  cheA/KKKWG1_0588 [cheA] -> cheY (phosphorylation)

Genes
  fixN (KKKWG1_0484): Cytochrome c oxidase subunit 1 homolog, bacteroid [K00404; EC 7.1.1.9]
  KKKWG1_0483: Cbb3-type cytochrome c oxidase subunit II [K00405]
  ccoP (KKKWG1_0481): cytochrome c oxidase cbb3-type subunit III [K00406]
  petA (KKKWG1_2066): Ubiquinol-cytochrome c reductase iron-sulfur subunit [K00411; EC 7.1.1.8]
  petB (KKKWG1_2065): ubiquinol-cytochrome c reductase cytochrome b subunit [K00412]
  petC (KKKWG1_2064): ubiquinol-cytochrome c reductase cytochrome c1 subunit [K00413]
  glnD (KKKWG1_1094): Bifunctional uridylyltransferase/uridylyl-removing enzyme [Includes: [Protein-PII] uridylyltransferase; [Protein-PII]-UMP uridylyl-removing enzyme] [K00990; EC 2.7.7.59]
  glnA (KKKWG1_1170): glutamine synthetase [K01915; EC 6.3.1.2]
  ctrA (KKKWG1_0642): polysaccharide biosynthesis/export protein [K01991]
  dnaA (KKKWG1_0130): chromosomal replication initiator protein [K02313]
  pilA (KKKWG1_0068): type IV pilus assembly protein PilA [K02650]
  ecpC (KKKWG1_0069): type IV pilus assembly protein PilA [K02650]
  pilR (KKKWG1_1521): two-component system, NtrC family, response regulator PilR [K02667]
  pilS (KKKWG1_1522): PilS [K02668; EC 2.7.13.3]
  rpoN (KKKWG1_0726): RNA polymerase sigma-54 factor [K03092]
  KKKWG1_0588: putative CheA signal transduction histidine kinase [K03407; EC 2.7.13.3]
  cheA (KKKWG1_2166): CheA sensor histidine kinase [K03407; EC 2.7.13.3]
  cheY (KKKWG1_0587): two-component system, chemotaxis family, chemotaxis protein CheY [K03413]
  cheY (KKKWG1_2165): two-component system, chemotaxis family, chemotaxis protein CheY [K03413]
  glnB (KKKWG1_1180): nitrogen regulatory protein P-II 1 [K04751]
  mucD (KKKWG1_1270): putative periplasmic serine endoprotease DegP-like [K04771; EC 3.4.21.107]
  KKKWG1_1715: PAS sensor signal transduction histidine kinase [K07636; EC 2.7.13.3]
  phoB (KKKWG1_1716): two-component system, OmpR family, phosphate regulon response regulator PhoB [K07657]
  dcuB (KKKWG1_2239): anaerobic C4-dicarboxylate transporter DcuB [K07792]
  dctA (KKKWG1_1197): aerobic C4-dicarboxylate transport protein [K11103]
  tolC (KKKWG1_0114): outer membrane protein [K12340]
  tolC (KKKWG1_0320): outer membrane protein [K12340]
  KKKWG1_1957: Two-component sensor kinase [K13598; EC 2.7.13.3]
  yfkJ (KKKWG1_0475): Low molecular weight protein-tyrosine-phosphatase YfkJ [K25307; EC 3.1.3.48]

The pathway described above: Two-component system - Kingella kingae
KEGG pathway kki02020
Class: Environmental Information Processing > Signal transduction

Two-component signal transduction systems enable bacteria to sense, respond, and adapt to changes in their environment or in their intracellular state. Each two-component system consists of a sensor protein-histidine kinase (HK) and a response regulator (RR). In the prototypical two-component pathway, the sensor HK phosphorylates its own conserved His residue in response to a signal(s) in the environment. Subsequently, the phosphoryl group of HK is transferred onto a specific Asp residue on the RR. The activated RR can then effect changes in cellular physiology, often by regulating gene expression. Two-component pathways thus often enable cells to sense and respond to stimuli by inducing changes in transcription.
